MapMan bin: Protein biosynthesis > organelle machinery > plastidial ribosome > large ribosomal subunit proteome > component psRPL35
Species: Phyllostachys edulis
Database: MapMan bin assignment (PLAZA 5.0)
Identifier: 17.7.2.1.30
Parent bin: Protein biosynthesis > organelle machinery > plastidial ribosome > large ribosomal subunit proteome

Genes assigned to this bin (2):
- PH02Gene49618
- PH02Gene33416
